Purine nucleoside salvage in Tepidibacter thalassicus DSM 15285

Class: Purine metabolism. Proteins placed by automatic annotation (unreviewed entries).

Member: purine-nucleoside phosphorylase (EC 2.4.2.1). Genes: SAMN02744040_00764 (A0A1M5Q3S3), SAMN02744040_00763 (A0A1M5Q4E3)
  a purine 2'-deoxy-D-ribonucleoside + phosphate = a purine nucleobase + 2-deoxy-alpha-D-ribose 1-phosphate [RHEA:36431]
